EMBL GEMs Prosthecomicrobium hirschii 16: Transport
Organism: Prosthecomicrobium hirschii 16
62 reactions and 82 genes.
The model file names no subsystems; reactions are grouped by the subsystem or pathway that their identifiers have in BiGG, VMH, KEGG or MetaCyc, so a group may be only a fragment of its pathway.

- H+ [extracellular space] + 2-Phosphoglycolate [extracellular space] <-> 2-Phosphoglycolate [cytosol] + H+ [cytosol]. 2 Phosphoglycolate transport inout via proton symport, no gene assigned.
- 5-Methylthio-D-ribose [extracellular space] + H+ [extracellular space] <-> 5-Methylthio-D-ribose [cytosol] + H+ [cytosol]. 5 Methylthio D ribose transport inout via proton symport, no gene assigned.
- ATP [cytosol] + H2O [cytosol] + L-Alanine [extracellular space] -> ADP [cytosol] + L-Alanine [cytosol] + H+ [cytosol] + Phosphate [cytosol]. L-alanine transport via ABC system, encoded by WP_054359539.1 and WP_054360827.1 and WP_054361540.1 and WP_054361803.1 and WP_083463663.1.
- L-Asparagine [extracellular space] + H+ [extracellular space] <-> L-Asparagine [cytosol] + H+ [cytosol]. L asparagine reversible transport via proton symport, no gene assigned.
- L-Aspartate [extracellular space] + H+ [extracellular space] <-> L-Aspartate [cytosol] + H+ [cytosol]. L aspartate reversible transport via proton symport, encoded by WP_054357255.1.
- ATP [cytosol] + H2O [cytosol] + Butanesulfonate [extracellular space] -> ADP [cytosol] + H+ [cytosol] + Phosphate [cytosol] + Butanesulfonate [cytosol]. Butanesulfonate transport via ABC system, encoded by WP_054358146.1 and WP_054358152.1 and WP_054360812.1.
- ATP [cytosol] + Cadmium [cytosol] + H2O [cytosol] -> ADP [cytosol] + H+ [cytosol] + Phosphate [cytosol] + Cadmium [extracellular space]. Cadmium transport out via ABC system (EC 3.6.3.46), encoded by WP_054359508.1 or WP_054362039.1.
- Citrate [extracellular space] + H+ [extracellular space] + Zinc [extracellular space] -> Citrate [cytosol] + H+ [cytosol] + Zinc [cytosol]. Citrate transport in via Zn complex, no gene assigned.
- H+ [extracellular space] + Chromate [cytosol] -> H+ [cytosol] + Chromate [extracellular space]. Chromate transport out via proton antiport, no gene assigned.
- ATP [cytosol] + Cu2+ [cytosol] + H2O [cytosol] -> ADP [cytosol] + H+ [cytosol] + Phosphate [cytosol] + Cu2+ [extracellular space]. Copper export via ATPase (EC 3.6.3.4), encoded by WP_083463470.1 or WP_083463817.1.
- H+ [extracellular space] + Diacetyl [cytosol] -> H+ [cytosol] + Diacetyl [extracellular space]. Diacetyl transport out via proton antiport, no gene assigned.
- H+ [extracellular space] + Dextrin [extracellular space] -> H+ [cytosol] + Dextrin [cytosol]. Dextrin transport in via proton symport, no gene assigned.
- ATP [cytosol] + H2O [cytosol] + Ethanesulfonate [extracellular space] -> ADP [cytosol] + H+ [cytosol] + Phosphate [cytosol] + Ethanesulfonate [cytosol]. Ethanesulfonate transport via ABC system, encoded by WP_054358146.1 and WP_054358152.1 and WP_054360812.1.
- ATP [cytosol] + H2O [cytosol] + Fe2+ [extracellular space] -> ADP [cytosol] + Fe2+ [cytosol] + H+ [cytosol] + Phosphate [cytosol]. Iron (II) transport via ABC system, encoded by WP_054360027.1 or (WP_054359240.1 and WP_054359879.1) or (WP_054360013.1 and WP_054360897.1 and WP_054361771.1).
- ATP [cytosol] + H2O [cytosol] + Fe3+ [extracellular space] -> ADP [cytosol] + Fe3+ [cytosol] + H+ [cytosol] + Phosphate [cytosol]. Iron (III) transport via ABC system (EC 3.6.3.30), encoded by (WP_054359240.1 and WP_054359879.1) or (WP_054358897.1 and WP_054359654.1 and WP_083463548.1) or (WP_054358897.1 and WP_083463548.1 and WP_083464101.1).
- ATP [cytosol] + H2O [cytosol] + 2 Citrate [extracellular space] + Fe3+ [extracellular space] -> ADP [cytosol] + 2 Citrate [cytosol] + Fe3+ [cytosol] + H+ [cytosol] + Phosphate [cytosol]. Iron  III  dicitrate transport via ABC system, encoded by (WP_054359654.1 and WP_054360591.1 and WP_083463548.1) or (WP_054360591.1 and WP_083463548.1 and WP_083463816.1) or (WP_054359654.1 and WP_054360591.1 and WP_054362217.1 and WP_083463548.1) or (WP_054360591.1 and WP_054362217.1 and WP_083463548.1 and WP_083463816.1).
- Phosphoenolpyruvate [cytosol] + D-Fructose [extracellular space] -> D-Fructose 1-phosphate [cytosol] + Pyruvate [cytosol]. D-fructose transport via PEP:Pyr PTS, encoded by WP_054362051.1.
- Fumarate [extracellular space] + H+ [extracellular space] <-> Fumarate [cytosol] + H+ [cytosol]. Fumarate reversible transport via symport, encoded by WP_054357495.1.
- D-Galactose [extracellular space] + H+ [extracellular space] -> D-Galactose [cytosol] + H+ [cytosol]. D galactose transport in via proton symport, encoded by WP_054358831.1.
- ATP [cytosol] + H2O [cytosol] + D-Glucose [extracellular space] -> ADP [cytosol] + D-Glucose [cytosol] + H+ [cytosol] + Phosphate [cytosol]. D-glucose transport via ABC system (EC 3.6.3.17), encoded by WP_054359071.1 and WP_054359477.1 and WP_054361173.1.
- ATP [cytosol] + H2O [cytosol] + L-Glutamine [extracellular space] -> ADP [cytosol] + L-Glutamine [cytosol] + H+ [cytosol] + Phosphate [cytosol]. L-glutamine transport via ABC system (EC 3.6.3.21), encoded by (WP_054357401.1 and WP_054358101.1 and WP_083464043.1) or (WP_054359451.1 and WP_054361587.1 and WP_083464043.1).
- ATP [cytosol] + H2O [cytosol] + L-Glutamate [extracellular space] -> ADP [cytosol] + L-Glutamate [cytosol] + H+ [cytosol] + Phosphate [cytosol]. L-glutamate transport via ABC system (EC 3.6.3.21), encoded by WP_054358103.1 and WP_054358853.1.
- L-Glutamate [extracellular space] + H+ [extracellular space] <-> L-Glutamate [cytosol] + H+ [cytosol]. L glutamate transport via proton symport  reversible, encoded by WP_054357255.1.
- ATP [cytosol] + H2O [cytosol] + Glycine [periplasm] -> ADP [cytosol] + Glycine [cytosol] + H+ [cytosol] + Phosphate [cytosol]. Glycine transport via ABC system, encoded by WP_054357257.1 and WP_054357258.1 and WP_054357259.1 and WP_054361782.1.
- Glycine betaine [extracellular space] + H+ [extracellular space] <-> Glycine betaine [cytosol] + H+ [cytosol]. Glycine betaine transport via proton symport, reversible, no gene assigned.
- ATP [cytosol] + H2O [cytosol] + Glycerol 3-phosphate [extracellular space] -> ADP [cytosol] + Glycerol 3-phosphate [cytosol] + H+ [cytosol] + Phosphate [cytosol]. Sn-Glycerol 3-phosphate transport via ABC system (EC 3.6.3.20), encoded by (WP_054359774.1 and WP_054359776.1 and WP_083463680.1) or (WP_054360527.1 and WP_054362355.1 and WP_054362356.1 and WP_054362357.1).
- ATP [cytosol] + H2O [cytosol] + Hexanesulfonate [extracellular space] -> ADP [cytosol] + H+ [cytosol] + Phosphate [cytosol] + Hexanesulfonate [cytosol]. Hexanesulfonate transport via ABC system, encoded by WP_054358146.1 and WP_054358152.1 and WP_054360812.1.
- Hg2+ [extracellular space] <-> Hg2+ [cytosol]. Mercury transport, encoded by WP_054361941.1.
- H+ [extracellular space] + 4-Hydroxyphenylacetate [extracellular space] <-> H+ [cytosol] + 4-Hydroxyphenylacetate [cytosol]. Ydroxyphenylacetate transport in via proton symporter, encoded by WP_083463812.1.
- ATP [cytosol] + H2O [cytosol] + L-Isoleucine [extracellular space] -> ADP [cytosol] + H+ [cytosol] + L-Isoleucine [cytosol] + Phosphate [cytosol]. L-isoleucine transport via ABC system, encoded by WP_054359539.1 and WP_054360827.1 and WP_054361540.1 and WP_054361803.1 and WP_083463663.1.
- H+ [extracellular space] + Inosine [extracellular space] -> H+ [cytosol] + Inosine [cytosol]. Inosine transport in via proton symport, no gene assigned.
- ATP [cytosol] + H2O [cytosol] + Isethionate [extracellular space] -> ADP [cytosol] + H+ [cytosol] + Phosphate [cytosol] + Isethionate [cytosol]. Isethionate transport via ABC system, encoded by WP_054358146.1 and WP_054358152.1 and WP_054360812.1.
- ATP [cytosol] + H2O [cytosol] + Potassium [extracellular space] -> ADP [cytosol] + H+ [cytosol] + Potassium [cytosol] + Phosphate [cytosol]. Potassium ABC transporter (EC 3.6.3.12), encoded by WP_054359750.1 and WP_054359751.1 and WP_054362111.1.
- Potassium [extracellular space] -> Potassium [cytosol]. Potassium transport via uniport (facilitated diffusion), encoded by WP_054361499.1.
- ATP [cytosol] + H2O [cytosol] + Lactose [extracellular space] -> ADP [cytosol] + H+ [cytosol] + Lactose [cytosol] + Phosphate [cytosol]. Lactose transport via ABC system (import), encoded by WP_054359209.1 and WP_054359473.1 and WP_054359774.1.
- ATP [cytosol] + H2O [cytosol] + L-Leucine [extracellular space] -> ADP [cytosol] + H+ [cytosol] + L-Leucine [cytosol] + Phosphate [cytosol]. L-leucine transport via ABC system, encoded by WP_054359539.1 and WP_054360827.1 and WP_054361540.1 and WP_054361803.1 and WP_083463663.1.
- H+ [extracellular space] + L-Malate [extracellular space] <-> H+ [cytosol] + L-Malate [cytosol]. L malate reversible transport via proton symport, encoded by WP_054357495.1.
- ATP [cytosol] + H2O [cytosol] + Maltose [extracellular space] -> ADP [cytosol] + H+ [cytosol] + Maltose [cytosol] + Phosphate [cytosol]. Maltose transport via ABC system (EC 3.6.3.19), encoded by WP_054359071.1 and WP_054359477.1 and WP_054361173.1.
- ATP [cytosol] + H2O [cytosol] + Maltoheptaose [extracellular space] -> ADP [cytosol] + H+ [cytosol] + Maltoheptaose [cytosol] + Phosphate [cytosol]. MALTHPabc, encoded by WP_054359071.1 and WP_054359477.1 and WP_054361173.1.
- ATP [cytosol] + H2O [cytosol] + Melibiose [extracellular space] -> ADP [cytosol] + H+ [cytosol] + Melibiose [cytosol] + Phosphate [cytosol]. Melibiose transport via ABC system (import), no gene assigned.
- ATP [cytosol] + H2O [cytosol] + L-Methionine [extracellular space] -> ADP [cytosol] + H+ [cytosol] + L-Methionine [cytosol] + Phosphate [cytosol]. L-methionine transport via ABC system, encoded by WP_054360834.1 and WP_054360835.1 and WP_054360836.1.
- ATP [cytosol] + H2O [cytosol] + Magnesium [extracellular space] -> ADP [cytosol] + H+ [cytosol] + Magnesium [cytosol] + Phosphate [cytosol]. Magnesium transport via ABC system (EC 3.6.3.2), encoded by WP_083463315.1.
- H+ [extracellular space] + Mn2+ [extracellular space] -> H+ [cytosol] + Mn2+ [cytosol]. Manganese transport in via proton symport, encoded by WP_054361289.1.
- ATP [cytosol] + H2O [cytosol] + Methanesulfonate [extracellular space] -> ADP [cytosol] + H+ [cytosol] + Methanesulfonate [cytosol] + Phosphate [cytosol]. Methanesulfonate transport via ABC system, encoded by WP_054358146.1 and WP_054358152.1 and WP_054360812.1.
- ATP [cytosol] + H2O [cytosol] + Nickel [extracellular space] -> ADP [cytosol] + H+ [cytosol] + Nickel [cytosol] + Phosphate [cytosol]. Nickel transport via ABC system (EC 3.6.3.24), no gene assigned.
- H+ [periplasm] + Undecaprenyl diphosphate galactose-rhamnose-mannose-abequose-acetyl [cytosol] -> H+ [cytosol] + Undecaprenyl diphosphate galactose-rhamnose-mannose-abequose-acetyl [periplasm]. O-antigen unit (O5) translocase, no gene assigned.
- Undecaprenyl diphosphate galactose-rhamnose-mannose-abequose-acetyl [periplasm] -> Undecaprenyl diphosphate galactose-rhamnose-mannose-abequose-acetyl [extracellular space]. O-antigen unit (O5) translocase, no gene assigned.
- Phthiocerol dimycocerosate A (Mtb) [cytosol] -> Phthiocerol dimycocerosate A (Mtb) [extracellular space]. Pdima translocase, no gene assigned.
- ATP [cytosol] + H2O [cytosol] + Phosphate [extracellular space] -> ADP [cytosol] + H+ [cytosol] + 2 Phosphate [cytosol]. Phosphate transport via ABC system (EC 3.6.3.27), encoded by WP_054358671.1.
- ATP [cytosol] + H2O [cytosol] + Putrescine [extracellular space] -> ADP [cytosol] + H+ [cytosol] + Phosphate [cytosol] + Putrescine [cytosol]. Putrescine transport via ABC system (EC 3.6.3.31), encoded by (WP_054358015.1 and WP_054358016.1 and WP_054361871.1 and WP_083464063.1) or (WP_054359114.1 and WP_054359553.1 and WP_054359628.1 and WP_054360895.1) or (WP_054359482.1 and WP_054361034.1 and WP_054361036.1 and WP_054362074.1).
- Putrescine [cytosol] + Agmatine [periplasm] <-> Agmatine [cytosol] + Putrescine [periplasm]. Agmatine/putrescine antiporter (periplasm), no gene assigned.
- ATP [cytosol] + H2O [cytosol] + D-Ribose [extracellular space] -> ADP [cytosol] + H+ [cytosol] + Phosphate [cytosol] + D-Ribose [cytosol]. D-ribose transport via ABC system (EC 3.6.3.17), encoded by WP_054359071.1 and WP_054359477.1 and WP_054361173.1.
- H+ [extracellular space] + Sulfate [extracellular space] -> H+ [cytosol] + Sulfate [cytosol]. Sulfate transport in via proton symport, encoded by WP_054357491.1 or WP_054359902.1.
- ATP [cytosol] + H2O [cytosol] + Spermidine [extracellular space] -> ADP [cytosol] + H+ [cytosol] + Phosphate [cytosol] + Spermidine [cytosol]. Spermidine transport via ABC system (EC 3.6.3.31), encoded by (WP_054359114.1 and WP_054359553.1 and WP_054359628.1 and WP_054360895.1) or (WP_054359482.1 and WP_054361034.1 and WP_054361036.1 and WP_054362074.1).
- Sulfur [extracellular space] <-> Sulfur [cytosol]. Sulfur diffusion, spontaneous (no gene).
- ATP [cytosol] + H2O [cytosol] + Sulfoacetate [extracellular space] -> ADP [cytosol] + H+ [cytosol] + Phosphate [cytosol] + Sulfoacetate [cytosol]. Sulfoacetate transport via ABC system, encoded by WP_054358146.1 and WP_054358152.1 and WP_054360812.1.
- ATP [cytosol] + H2O [cytosol] + Taurine [extracellular space] -> ADP [cytosol] + H+ [cytosol] + Phosphate [cytosol] + Taurine [cytosol]. Taurine transport via ABC system (EC 3.6.3.36), encoded by WP_054358146.1 and WP_054358152.1 and WP_054360812.1.
- ATP [cytosol] + H2O [cytosol] + Trehalose [extracellular space] -> ADP [cytosol] + H+ [cytosol] + Phosphate [cytosol] + Trehalose [cytosol]. Trehalose  transport via ABC system, encoded by WP_054359071.1 and WP_054359477.1 and WP_054361173.1.
- ATP [cytosol] + H2O [cytosol] + L-Valine [extracellular space] -> ADP [cytosol] + H+ [cytosol] + Phosphate [cytosol] + L-Valine [cytosol]. L-valine transport via ABC system, encoded by WP_054359539.1 and WP_054360827.1 and WP_054361540.1 and WP_054361803.1 and WP_083463663.1.
- ATP [cytosol] + H2O [cytosol] + D-Xylose [extracellular space] -> ADP [cytosol] + H+ [cytosol] + Phosphate [cytosol] + D-Xylose [cytosol]. D-xylose transport via ABC system, encoded by (WP_054359071.1 and WP_054359477.1 and WP_054361173.1) or (WP_054360787.1 and WP_054360788.1 and WP_083464174.1).
- Formate [extracellular space] + H+ [extracellular space] -> Formate [cytosol] + H+ [cytosol]. Formate transport in via proton symport, encoded by WP_083463765.1.
- Formate [cytosol] -> Formate [extracellular space]. Formate transport via diffusion, encoded by WP_083463765.1.